Organism: Eutrema salsugineum
Source: PlantRegMap
Method: promoter scan with the factor's binding motif, no further support

Genes with the motif in their promoter (554):
Thhalv10005254m.g, Thhalv10026979m.g, Thhalv10007970m.g, Thhalv10026221m.g, Thhalv10003503m.g, Thhalv10025220m.g, Thhalv10012997m.g, Thhalv10021529m.g, Thhalv10020150m.g, Thhalv10019770m.g, Thhalv10011953m.g, Thhalv10024258m.g, Thhalv10004056m.g, Thhalv10003259m.g, Thhalv10002187m.g, Thhalv10016176m.g, Thhalv10005559m.g, Thhalv10018467m.g, Thhalv10017533m.g, Thhalv10005018m.g, Thhalv10014273m.g, Thhalv10017744m.g, Thhalv10010514m.g, Thhalv10026256m.g, Thhalv10027443m.g,
Thhalv10002503m.g, Thhalv10014260m.g, Thhalv10001427m.g, Thhalv10026263m.g, Thhalv10024508m.g, Thhalv10017202m.g, Thhalv10021275m.g, Thhalv10001418m.g, Thhalv10012771m.g, Thhalv10014124m.g, Thhalv10013987m.g, Thhalv10009573m.g, Thhalv10025190m.g, Thhalv10014426m.g, Thhalv10016554m.g, Thhalv10013121m.g, Thhalv10019794m.g, Thhalv10016654m.g, Thhalv10014295m.g, Thhalv10019371m.g, Thhalv10000011m.g, Thhalv10026223m.g, Thhalv10002599m.g, Thhalv10028816m.g, Thhalv10011800m.g,
Thhalv10024615m.g, Thhalv10027541m.g, Thhalv10009528m.g, Thhalv10021482m.g, Thhalv10011203m.g, Thhalv10020476m.g, Thhalv10024533m.g, Thhalv10020518m.g, Thhalv10023424m.g, Thhalv10007159m.g, Thhalv10013908m.g, Thhalv10009062m.g, Thhalv10010091m.g, Thhalv10011345m.g, Thhalv10006027m.g, Thhalv10005452m.g, Thhalv10027004m.g, Thhalv10017053m.g, Thhalv10006587m.g, Thhalv10005174m.g, Thhalv10001887m.g, Thhalv10029453m.g, Thhalv10021271m.g, Thhalv10021015m.g, Thhalv10025084m.g,
Thhalv10010448m.g, Thhalv10008738m.g, Thhalv10025813m.g, Thhalv10014186m.g, Thhalv10012876m.g, Thhalv10002339m.g, Thhalv10018113m.g, Thhalv10025739m.g, Thhalv10013312m.g, Thhalv10028055m.g, Thhalv10000471m.g, Thhalv10025433m.g, Thhalv10022217m.g, Thhalv10001198m.g, Thhalv10019805m.g, Thhalv10016034m.g, Thhalv10016376m.g, Thhalv10023716m.g, Thhalv10002225m.g, Thhalv10013115m.g, Thhalv10015838m.g, Thhalv10011757m.g, Thhalv10000915m.g, Thhalv10020858m.g, Thhalv10026524m.g,
Thhalv10010687m.g, Thhalv10009574m.g, Thhalv10028347m.g, Thhalv10023804m.g, Thhalv10000790m.g, Thhalv10025244m.g, Thhalv10019675m.g, Thhalv10020406m.g, Thhalv10013479m.g, Thhalv10020819m.g, Thhalv10017860m.g, Thhalv10019077m.g, Thhalv10024313m.g, Thhalv10017657m.g, Thhalv10023999m.g, Thhalv10004527m.g, Thhalv10013332m.g, Thhalv10017710m.g, Thhalv10003541m.g, Thhalv10014061m.g, Thhalv10012986m.g, Thhalv10007028m.g, Thhalv10024867m.g, Thhalv10027323m.g, Thhalv10003137m.g,
Thhalv10018166m.g, Thhalv10004701m.g, Thhalv10026250m.g, Thhalv10008065m.g, Thhalv10016381m.g, Thhalv10008756m.g, Thhalv10006666m.g, Thhalv10007065m.g, Thhalv10023200m.g, Thhalv10009795m.g, Thhalv10023225m.g, Thhalv10024057m.g, Thhalv10017258m.g, Thhalv10018804m.g, Thhalv10028177m.g, Thhalv10007278m.g, Thhalv10018110m.g, Thhalv10015518m.g, Thhalv10002190m.g, Thhalv10024712m.g, Thhalv10003569m.g, Thhalv10018209m.g, Thhalv10027528m.g, Thhalv10014899m.g, Thhalv10010650m.g,
Thhalv10029490m.g, Thhalv10014116m.g, Thhalv10016403m.g, Thhalv10013971m.g, Thhalv10005734m.g, Thhalv10014327m.g, Thhalv10014986m.g, Thhalv10006706m.g, Thhalv10013526m.g, Thhalv10009022m.g, Thhalv10010321m.g, Thhalv10012831m.g, Thhalv10022372m.g, Thhalv10009537m.g, Thhalv10000051m.g, Thhalv10026375m.g, Thhalv10005216m.g, Thhalv10009079m.g, Thhalv10026195m.g, Thhalv10028526m.g, Thhalv10015932m.g, Thhalv10022616m.g, Thhalv10026085m.g, Thhalv10020444m.g, Thhalv10007987m.g,
Thhalv10027643m.g, Thhalv10022010m.g, Thhalv10000508m.g, Thhalv10004126m.g, Thhalv10012607m.g, Thhalv10002304m.g, Thhalv10008770m.g, Thhalv10005850m.g, Thhalv10005653m.g, Thhalv10007954m.g, Thhalv10001813m.g, Thhalv10009309m.g, Thhalv10005506m.g, Thhalv10027516m.g, Thhalv10019835m.g, Thhalv10023075m.g, Thhalv10022336m.g, Thhalv10006254m.g, Thhalv10003633m.g, Thhalv10023283m.g, Thhalv10019762m.g, Thhalv10012640m.g, Thhalv10013521m.g, Thhalv10012377m.g, Thhalv10012016m.g,
Thhalv10024690m.g, Thhalv10005754m.g, Thhalv10015340m.g, Thhalv10006455m.g, Thhalv10019829m.g, Thhalv10013348m.g, Thhalv10026695m.g, Thhalv10007868m.g, Thhalv10024370m.g, Thhalv10008859m.g, Thhalv10016100m.g, Thhalv10006994m.g, Thhalv10006590m.g, Thhalv10010046m.g, Thhalv10013894m.g, Thhalv10013309m.g, Thhalv10003653m.g, Thhalv10019114m.g, Thhalv10007763m.g, Thhalv10021924m.g, Thhalv10008285m.g, Thhalv10004113m.g, Thhalv10012907m.g, Thhalv10025288m.g, Thhalv10020215m.g,
Thhalv10016672m.g, Thhalv10013007m.g, Thhalv10019238m.g, Thhalv10000117m.g, Thhalv10029459m.g, Thhalv10016510m.g, Thhalv10015547m.g, Thhalv10020909m.g, Thhalv10026051m.g, Thhalv10003565m.g, Thhalv10007367m.g, Thhalv10000798m.g, Thhalv10009715m.g, Thhalv10016603m.g, Thhalv10002714m.g, Thhalv10013956m.g, Thhalv10011933m.g, Thhalv10025801m.g, Thhalv10020073m.g, Thhalv10000039m.g, Thhalv10015666m.g, Thhalv10005547m.g, Thhalv10029057m.g, Thhalv10023810m.g, Thhalv10004148m.g,
Thhalv10013046m.g, Thhalv10013068m.g, Thhalv10023408m.g, Thhalv10013794m.g, Thhalv10010575m.g, Thhalv10000240m.g, Thhalv10001837m.g, Thhalv10013768m.g, Thhalv10024840m.g, Thhalv10013335m.g, Thhalv10025320m.g, Thhalv10003567m.g, Thhalv10000572m.g, Thhalv10013617m.g, Thhalv10015987m.g, Thhalv10008156m.g, Thhalv10008803m.g, Thhalv10025904m.g, Thhalv10022878m.g, Thhalv10010477m.g, Thhalv10020565m.g, Thhalv10003197m.g, Thhalv10013627m.g, Thhalv10027575m.g, Thhalv10023801m.g,
Thhalv10022402m.g, Thhalv10013352m.g, Thhalv10004080m.g, Thhalv10019480m.g, Thhalv10020257m.g, Thhalv10025513m.g, Thhalv10027513m.g, Thhalv10014642m.g, Thhalv10023128m.g, Thhalv10022136m.g, Thhalv10009099m.g, Thhalv10006282m.g, Thhalv10004688m.g, Thhalv10001277m.g, Thhalv10025057m.g, Thhalv10005904m.g, Thhalv10024021m.g, Thhalv10029245m.g, Thhalv10006926m.g, Thhalv10006181m.g, Thhalv10028552m.g, Thhalv10018712m.g, Thhalv10008782m.g, Thhalv10000405m.g, Thhalv10001791m.g,
Thhalv10028508m.g, Thhalv10021026m.g, Thhalv10025381m.g, Thhalv10029276m.g, Thhalv10022530m.g, Thhalv10028037m.g, Thhalv10027740m.g, Thhalv10028168m.g, Thhalv10028776m.g, Thhalv10004904m.g, Thhalv10026428m.g, Thhalv10020076m.g, Thhalv10014530m.g, Thhalv10004092m.g, Thhalv10015737m.g, Thhalv10029149m.g, Thhalv10005807m.g, Thhalv10015597m.g, Thhalv10023248m.g, Thhalv10015018m.g, Thhalv10012126m.g, Thhalv10021072m.g, Thhalv10026093m.g, Thhalv10029507m.g, Thhalv10013343m.g,
Thhalv10021411m.g, Thhalv10027222m.g, Thhalv10020526m.g, Thhalv10022866m.g, Thhalv10016184m.g, Thhalv10027566m.g, Thhalv10012942m.g, Thhalv10012976m.g, Thhalv10015775m.g, Thhalv10028960m.g, Thhalv10016061m.g, Thhalv10010548m.g, Thhalv10008387m.g, Thhalv10028299m.g, Thhalv10002572m.g, Thhalv10014758m.g, Thhalv10010849m.g, Thhalv10013639m.g, Thhalv10008868m.g, Thhalv10027966m.g, Thhalv10024596m.g, Thhalv10001487m.g, Thhalv10013472m.g, Thhalv10021417m.g, Thhalv10015639m.g,
Thhalv10000544m.g, Thhalv10012147m.g, Thhalv10014155m.g, Thhalv10023887m.g, Thhalv10003878m.g, Thhalv10012808m.g, Thhalv10016314m.g, Thhalv10016834m.g, Thhalv10022884m.g, Thhalv10016097m.g, Thhalv10014203m.g, Thhalv10010533m.g, Thhalv10008749m.g, Thhalv10000887m.g, Thhalv10009057m.g, Thhalv10028236m.g, Thhalv10005387m.g, Thhalv10014872m.g, Thhalv10009422m.g, Thhalv10025826m.g, Thhalv10023027m.g, Thhalv10012739m.g, Thhalv10019431m.g, Thhalv10019015m.g, Thhalv10024059m.g,
Thhalv10023001m.g, Thhalv10006672m.g, Thhalv10022994m.g, Thhalv10003091m.g, Thhalv10015953m.g, Thhalv10002365m.g, Thhalv10001714m.g, Thhalv10008397m.g, Thhalv10008114m.g, Thhalv10004815m.g, Thhalv10009624m.g, Thhalv10016366m.g, Thhalv10012990m.g, Thhalv10003934m.g, Thhalv10009439m.g, Thhalv10014980m.g, Thhalv10020577m.g, Thhalv10013743m.g, Thhalv10011359m.g, Thhalv10013212m.g, Thhalv10003702m.g, Thhalv10025087m.g, Thhalv10020179m.g, Thhalv10000164m.g, Thhalv10022206m.g,
Thhalv10024847m.g, Thhalv10001963m.g, Thhalv10024347m.g, Thhalv10021588m.g, Thhalv10026100m.g, Thhalv10016300m.g, Thhalv10019550m.g, Thhalv10005108m.g, Thhalv10002560m.g, Thhalv10008902m.g, Thhalv10005658m.g, Thhalv10016703m.g, Thhalv10004417m.g, Thhalv10021740m.g, Thhalv10024475m.g, Thhalv10019285m.g, Thhalv10021648m.g, Thhalv10021173m.g, Thhalv10016400m.g, Thhalv10021351m.g, Thhalv10013977m.g, Thhalv10029415m.g, Thhalv10006498m.g, Thhalv10013490m.g, Thhalv10010565m.g,
Thhalv10005804m.g, Thhalv10005359m.g, Thhalv10017151m.g, Thhalv10002782m.g, Thhalv10010793m.g, Thhalv10006526m.g, Thhalv10027039m.g, Thhalv10014898m.g, Thhalv10023084m.g, Thhalv10029155m.g, Thhalv10023980m.g, Thhalv10002581m.g, Thhalv10021380m.g, Thhalv10022001m.g, Thhalv10001013m.g, Thhalv10002295m.g, Thhalv10017108m.g, Thhalv10024309m.g, Thhalv10008350m.g, Thhalv10005755m.g, Thhalv10028235m.g, Thhalv10010396m.g, Thhalv10025983m.g, Thhalv10017326m.g, Thhalv10004888m.g,
Thhalv10014336m.g, Thhalv10017274m.g, Thhalv10024617m.g, Thhalv10007120m.g, Thhalv10026412m.g, Thhalv10013903m.g, Thhalv10011610m.g, Thhalv10013256m.g, Thhalv10026232m.g, Thhalv10022269m.g, Thhalv10004133m.g, Thhalv10012350m.g, Thhalv10023992m.g, Thhalv10007092m.g, Thhalv10016741m.g, Thhalv10005435m.g, Thhalv10004536m.g, Thhalv10005209m.g, Thhalv10001871m.g, Thhalv10012285m.g, Thhalv10019742m.g, Thhalv10001292m.g, Thhalv10004438m.g, Thhalv10023072m.g, Thhalv10006802m.g,
Thhalv10029388m.g, Thhalv10022381m.g, Thhalv10020629m.g, Thhalv10016711m.g, Thhalv10012058m.g, Thhalv10007062m.g, Thhalv10001333m.g, Thhalv10019357m.g, Thhalv10026873m.g, Thhalv10018373m.g, Thhalv10009291m.g, Thhalv10004552m.g, Thhalv10007423m.g, Thhalv10017831m.g, Thhalv10011340m.g, Thhalv10012317m.g, Thhalv10023345m.g, Thhalv10020508m.g, Thhalv10003588m.g, Thhalv10017140m.g, Thhalv10014934m.g, Thhalv10009142m.g, Thhalv10002254m.g, Thhalv10029000m.g, Thhalv10005453m.g,
Thhalv10023906m.g, Thhalv10028529m.g, Thhalv10012624m.g, Thhalv10004059m.g, Thhalv10000731m.g, Thhalv10027490m.g, Thhalv10024857m.g, Thhalv10020389m.g, Thhalv10002490m.g, Thhalv10022957m.g, Thhalv10009474m.g, Thhalv10010126m.g, Thhalv10001906m.g, Thhalv10008234m.g, Thhalv10023398m.g, Thhalv10006659m.g, Thhalv10007504m.g, Thhalv10028568m.g, Thhalv10008710m.g, Thhalv10001544m.g, Thhalv10003766m.g, Thhalv10011532m.g, Thhalv10009545m.g, Thhalv10017781m.g, Thhalv10004085m.g,
Thhalv10008973m.g, Thhalv10012609m.g, Thhalv10028760m.g, Thhalv10024153m.g, Thhalv10011988m.g, Thhalv10003763m.g, Thhalv10009637m.g, Thhalv10007167m.g, Thhalv10021091m.g, Thhalv10021465m.g, Thhalv10015592m.g, Thhalv10007771m.g, Thhalv10028998m.g, Thhalv10028419m.g, Thhalv10019862m.g, Thhalv10003778m.g, Thhalv10026752m.g, Thhalv10027073m.g, Thhalv10000897m.g, Thhalv10008735m.g, Thhalv10005308m.g, Thhalv10025619m.g, Thhalv10010995m.g, Thhalv10021085m.g, Thhalv10011708m.g,
Thhalv10007486m.g, Thhalv10002227m.g, Thhalv10000645m.g, Thhalv10025228m.g

Regulon: Thhalv10013977m.g targets
